A KEGG organism pathway
Organism: Pan troglodytes (chimpanzee) (Eukaryotes > Animals > Mammals > Primates)
The steps and any description are KEGG's general ones. This genome's genes are matched to them by orthology.

Interactions and regulation (reference wiring, genes placed by orthology)
Key: -> activation, -| inhibition, => induced expression, =| repressed expression, --- binding, -+- dissociation, ..> indirect effect, -/- lost interaction, ... state change.
L-Adrenaline -> ADRB1/ADRB2/ADRB3
ADRB1/ADRB2/ADRB3 -> GNAS/104003639 [GNAS]
GNAS/104003639 [GNAS] -> ADCY5/ADCY6
ADCY5/ADCY6 -> 3',5'-Cyclic AMP
3',5'-Cyclic AMP -> PRKACA group (PRKACA, PRKY, PRKACB, PRKACG, PRKX)
PRKACA group -> CREB1; KCNMA1
CREB1 => REN
L-Noradrenaline -> ADRB1/ADRB2/ADRB3
Prostaglandin E2 -> PTGER2/PTGER4
PTGER2/PTGER4 -> GNAS/104003639 [GNAS]
Adenosine -> ADORA1
ADORA1 -> GNAI3/GNAI1/GNAI2
GNAI3/GNAI1/GNAI2 -| ADCY5/ADCY6
ADCYAP1 -> ADCYAP1R1
ADCYAP1R1 -> GNAS/104003639 [GNAS]
AQP1 -> PTGER2/PTGER4 (indirect effect)
Calcium cation -| ADCY5/ADCY6
EDN1/EDN2/EDN3 -> EDNRA
EDNRA -> GNAQ
EDNRA -| KCNJ2
GNAQ -> PLCB3 group (PLCB3, PLCB2, PLCB4, PLCB1)
PLCB3 group -> D-myo-Inositol 1,4,5-trisphosphate
D-myo-Inositol 1,4,5-trisphosphate -> ITPR1/ITPR2/ITPR3
AGTR1 -> Angiotensin II
AGTR1 -> GNAQ
Calcium cation -> PDE1B/PDE1A/PDE1C; CALML4 group (CALML4, CALM3, CALM2, CALML3, CALML5, CALM1, CALML6, 468313 [CALM])
CALML4 group -> PPP3CB group (PPP3CB, PPP3CA, PPP3CC, PPP3R1, CHP1, CHP2, PPP3R2)
Nitric oxide -> GUCY1A1 group (GUCY1A1, GUCY1A2, GUCY1B1, 452727 [GUCY1B])
GUCY1A1 group -> 3',5'-Cyclic GMP
3',5'-Cyclic GMP -| PDE3A/PDE3B
NPPA -> NPR1
NPR1 -> 3',5'-Cyclic GMP

Genes
ACE (449567): angiotensin-converting enzyme precursor [K01283; EC 3.4.15.1]
CTSB (463993): cathepsin B [K01363; EC 3.4.22.1]
REN (469651): renin precursor [K01380; EC 3.4.23.15]
CALML4 (453534): calmodulin-like protein 4 isoform X2 [K02183]
CALM3 (456153): calmodulin-3 [K02183]
CALM2 (459213): calmodulin-2 [K02183]
CALML3 (466008): calmodulin-like protein 3 [K02183]
468313: calmodulin-2-like [K02183]
CALML5 (737566): calmodulin-like protein 5 [K02183]
CALM1 (738819): calmodulin-1 [K02183]
CALML6 (743250): calmodulin-like protein 6 isoform X1 [K02183]
ADRB1 (466206): beta-1 adrenergic receptor [K04141]
ADRB2 (471690): beta-2 adrenergic receptor [K04142]
ADRB3 (464113): beta-3 adrenergic receptor [K04143]
AGTR1 (460762): type-1 angiotensin II receptor [K04166]
EDNRA (461530): endothelin-1 receptor [K04197]
PTGER2 (467459): prostaglandin E2 receptor EP2 subtype [K04259]
PTGER4 (450195): prostaglandin E2 receptor EP4 subtype [K04261]
ADORA1 (457638): adenosine receptor A1 [K04265]
PRKACA (107966260): cAMP-dependent protein kinase catalytic subunit alpha isoform X1 [K04345; EC 2.7.11.11]
PRKY (449495): protein kinase, X-linked [K04345; EC 2.7.11.11]
PRKACA (455776): protein kinase, cAMP-dependent, catalytic, alpha [K04345; EC 2.7.11.11]
PRKACB (469367): cAMP-dependent protein kinase catalytic subunit beta isoform X11 [K04345; EC 2.7.11.11]
PRKACG (472944): cAMP-dependent protein kinase catalytic subunit gamma [K04345; EC 2.7.11.11]
PRKX (751063): cAMP-dependent protein kinase catalytic subunit PRKX-like; K04345 protein kinase A [K04345; EC 2.7.11.11]
PPP3CB (450898): serine/threonine-protein phosphatase 2B catalytic subunit beta isoform isoform X4 [K04348; EC 3.1.3.16]
PPP3CA (461403): serine/threonine-protein phosphatase 2B catalytic subunit alpha isoform isoform X1 [K04348; EC 3.1.3.16]
PPP3CC (742406): serine/threonine-protein phosphatase 2B catalytic subunit gamma isoform isoform X1 [K04348; EC 3.1.3.16]
ADCYAP1R1 (472340): pituitary adenylate cyclase-activating polypeptide type I receptor isoform X1 [K04587]
GNAI3 (457093): guanine nucleotide-binding protein G(k) subunit alpha [K04630]
GNAI1 (472425): guanine nucleotide-binding protein G(i) subunit alpha-1 isoform X1 [K04630]
GNAI2 (744773): guanine nucleotide-binding protein G(i) subunit alpha-2 [K04630]
104003639: neuroendocrine secretory protein 55 [K04632]
GNAS (469986): guanine nucleotide-binding protein G(s) subunit alpha isoform X5 [K04632]
GNAQ (472962): guanine nucleotide-binding protein G(q) subunit alpha isoform X1 [K04634]
CACNA1C (466914): calcium channel, voltage-dependent, L type, alpha 1C subunit [K04850]
CACNA1C (466915): voltage-dependent L-type calcium channel subunit alpha-1C isoform X1 [K04850]
CACNA1D (460447): voltage-dependent L-type calcium channel subunit alpha-1D isoform X1 [K04851]
CACNA1F (465629): calcium channel, voltage-dependent, L type, alpha 1F subunit [K04853]
CACNA1F (740711): voltage-dependent L-type calcium channel subunit alpha-1F [K04853]
CACNA1S (469635): voltage-dependent L-type calcium channel subunit alpha-1S isoform X1 [K04857]
KCNMA1 (466115): calcium-activated potassium channel subunit alpha-1 isoform X1 [K04936]
ITPR1 (460134): inositol 1,4,5-trisphosphate receptor type 1 isoform X1 [K04958]
ITPR2 (473389): inositol 1,4,5-trisphosphate receptor type 2 isoform X1 [K04959]
ITPR3 (462618): inositol 1,4,5-trisphosphate receptor type 3 isoform X1 [K04960]
KCNJ2 (129135368): potassium inwardly rectifying channel subfamily J member 2 [K04996]
CLCA1 (456640): chloride channel accessory 1 [K05027]
CLCA2 (736939): chloride channel accessory 2 [K05028]
CLCA4 (469372): chloride channel accessory 4 [K05030]
469373: epithelial chloride channel protein-like; K05030 calcium-activated chloride channel regulator 4 [K05030]
EDN3 (469989): endothelin-3 isoform X2 [K05227]
ADCYAP1 (468489): pituitary adenylate cyclase-activating polypeptide precursor [K05262]
PLCB3 (451290): 1-phosphatidylinositol 4,5-bisphosphate phosphodiesterase beta-3 [K05858; EC 3.1.4.11]
PLCB2 (453330): 1-phosphatidylinositol 4,5-bisphosphate phosphodiesterase beta-2 isoform X1 [K05858; EC 3.1.4.11]
PLCB4 (458093): 1-phosphatidylinositol 4,5-bisphosphate phosphodiesterase beta-4 isoform X5 [K05858; EC 3.1.4.11]
PLCB1 (469875): 1-phosphatidylinositol 4,5-bisphosphate phosphodiesterase beta-1 isoform X2 [K05858; EC 3.1.4.11]
CREB1 (459901): cyclic AMP-responsive element-binding protein 1 isoform X1 [K05870]
PPP3R1 (100613118): calcineurin subunit B type 1 isoform X2 [K06268]
CHP1 (467662): calcineurin-like EF hand protein 1 [K06268]
CHP2 (467926): calcineurin-like EF hand protein 2 [K06268]
PPP3R2 (736325): calcineurin subunit B type 2 [K06268]
ADCY5 (470905): adenylate cyclase type 5 isoform X1 [K08045; EC 4.6.1.1]
ADCY6 (451866): adenylate cyclase type 6 [K08046; EC 4.6.1.1]
AGT (450104): angiotensinogen precursor [K09821]
AQP1 (463330): aquaporin-1 isoform X2 [K09864]
GUCY1A1 (100608597): guanylate cyclase soluble subunit alpha-1 isoform X1 [K12318; EC 4.6.1.2]
GUCY1A2 (466769): guanylate cyclase soluble subunit alpha-2 isoform X1 [K12318; EC 4.6.1.2]
452727: guanylate cyclase soluble subunit beta-2 [K12319; EC 4.6.1.2]
GUCY1B1 (461565): guanylate cyclase soluble subunit beta-1 isoform X1 [K12319; EC 4.6.1.2]
NPR1 (457329): atrial natriuretic peptide receptor 1 isoform X1 [K12323; EC 4.6.1.2]
NPPA (736416): natriuretic peptides A [K12334]
PDE3B (451041): cGMP-inhibited 3',5'-cyclic phosphodiesterase B isoform X3 [K13296; EC 3.1.4.17]
PDE1B (451962): calcium/calmodulin-dependent 3',5'-cyclic nucleotide phosphodiesterase 1B isoform X1 [K13755; EC 3.1.4.17]
PDE1A (459797): calcium/calmodulin-dependent 3',5'-cyclic nucleotide phosphodiesterase 1A [K13755; EC 3.1.4.17]
PDE1C (463334): calcium/calmodulin-dependent 3',5'-cyclic nucleotide phosphodiesterase 1C isoform X5 [K13755; EC 3.1.4.17]
ORAI1 (473293): calcium release-activated calcium channel protein 1 isoform X2 [K16056]
EDN1 (462437): endothelin-1 isoform X2 [K16366]
EDN2 (469298): endothelin-2 isoform X2 [K16367]
PDE3A (465329): cGMP-inhibited 3',5'-cyclic phosphodiesterase A isoform X1 [K19021; EC 3.1.4.17]
PRKG2 (461217): cGMP-dependent protein kinase 2 [K19477; EC 2.7.11.12]

Name of this pathway: Renin secretion - Pan troglodytes (chimpanzee)
KEGG pathway ptr04924
Class: Organismal Systems > Endocrine system

The aspartyl-protease renin is the key regulator of the renin-angiotensin-aldosterone system, which is critically involved in extracellular fluid volume and blood pressure homeostasis of the body. Renin is synthesized, stored in, and released into circulation by the juxtaglomerular (JG) cells of the kidney. Secretion of renin from JG cells at the organ level is controlled by the four main mechanisms: the sympathetic nervous system, the local JG apparatus baroreflex, the macula densa mechanism, and several hormones acting locally within the JG apparatus. Renin secretion at the level of renal JG cells appears to be controlled mainly by classic second messengers, namely cAMP, cGMP, and free cytosolic calcium concentration. While cAMP generally stimulates renin release and the intracellular calcium concentration suppresses the exocytosis of renin, the effects of cGMP in the regulation of the renin system are more complex as it both may stimulate or inhibit renin release.
